EMBL GEMs Knoellia subterranea KCTC 19937, a genome-scale metabolic model of Knoellia subterranea KCTC 19937: subsystems with one or two reactions
The model file names no subsystems; reactions are grouped by the subsystem or pathway that their identifiers have in BiGG, VMH, KEGG or MetaCyc, so a group may be only a fragment of its pathway.

1. HPA permease
   H+ [periplasm] + 3 Hydroxyphenylacetic acid [periplasm] => H+ [cytosol] + 3 Hydroxyphenylacetic acid [cytosol]
   Genes: WP_035904409.1
2. HPA monooxygenase, EC 1.14.14.9
   H+ + NADH + O2 + 3 Hydroxyphenylacetic acid => H2O + NAD+ + 3-4-Dihydroxyphenylacetate  (cytosol)
Subsystem: Aromatic Acid Breakdown

1. 3-oxoadipyl-CoA thiolase, EC 2.3.1.174
   CoA + 3-Oxoadipyl-CoA => Acetyl-CoA + Succinyl-CoA  (cytosol)
   Genes: WP_035902940.1 or WP_035904499.1 or WP_052111771.1
Subsystem: Benzoate degradation

1. 4-Aminobutyraldehyde:NAD+ oxidoreductase, EC 1.2.1.3
   4-Aminobutanal + H2O + NADP+ => 4-Aminobutanoate + 2 H+ + NADPH  (cytosol)
   Genes: WP_035903775.1
Subsystem: Urea cycle and metabolism of amino groups

1. Phosphoacetylglucosamine mutase, EC 5.4.2.3
   N-Acetyl-D-glucosamine 6-phosphate <=> N-Acetyl-D-glucosamine 1-phosphate  (cytosol)
   Genes: WP_035902472.1
Subsystem: Aminosugars metabolism

1. Acetolactate decarboxylase, EC 4.1.1.5
   (S)-2-Acetolactate + H+ => CO2 + R Acetoin  (cytosol)
Subsystem: Carbohydrate Metabolism

1. Acylphosphatase (2), EC 3.6.1.7
   Acetyl phosphate + H2O => Acetate + H+ + Phosphate  (cytosol)
   Genes: WP_052112280.1
Subsystem: Pyruvate Met

1. Adenylate kinase (Inorganic triphosphate), EC 2.7.4.3
   AMP + Inorganic triphosphate <=> ADP + Diphosphate  (cytosol)
   Genes: WP_035902499.1
2. CTP synthase  NH3, EC 6.3.4.2
   ATP + Ammonium + UTP => ADP + CTP + 2 H+ + Phosphate  (cytosol)
   Genes: WP_035907475.1
Subsystem: Nucleotide Metabolism

1. Adenosine kinase
   Adenosine + GTP => AMP + GDP + H+  (cytosol)
   Genes: WP_035902834.1
2. Adenosine kinase
   Adenosine + DGTP => AMP + DGDP + H+  (cytosol)
   Genes: WP_035902834.1
Subsystem: Purine synthesis

1. 4 amino 5 hydroxymethyl 2 methylpyrimidine synthetase
   5-amino-1-(5-phospho-D-ribosyl)imidazole + 2 H+ => 4-Amino-5-hydroxymethyl-2-methylpyrimidine + Glycolaldehyde + Phosphate  (cytosol)
   Genes: WP_035905422.1
2. Thiaminase, EC 3.5.99.2
   H2O + Thiamin => 4-Amino-5-hydroxymethyl-2-methylpyrimidine + 4-Methyl-5-(2-hydroxyethyl)-thiazole + H+  (cytosol)
Subsystem: Thiamine metabolism

1. 4 amino 5 hydroxymethyl 2 methylpyrimidine synthetase
   5-amino-1-(5-phospho-D-ribosyl)imidazole + H2O => 4-Amino-5-hydroxymethyl-2-methylpyrimidine + Glycolaldehyde + 0.5 O2 + Phosphate  (cytosol)
   Genes: WP_035905422.1
2. Biotin synthase, EC 2.8.1.6
   Dethiobiotin + 2 Sulfur => Biotin + H+ + Hydrogen sulfide  (cytosol)
   Genes: WP_035905164.1
Subsystem: Coenzymes and prosthetic groups

1. Phosphoribosylaminoimidazole carboxylase, EC 4.1.1.21
   5-amino-1-(5-phospho-D-ribosyl)imidazole + CO2 <=> 5-amino-1-(5-phospho-D-ribosyl)imidazole-4-carboxylate + H+  (cytosol)
   Genes: (WP_035905796.1 and WP_035905990.1) or (WP_035905865.1 and WP_035905990.1)
Subsystem: IMP Biosynthesis

1. D-alanine transaminase, EC 2.6.1.21
   2-Oxoglutarate + D-Alanine <=> D-Glutamate + Pyruvate  (cytosol)
   Genes: WP_035903332.1
Subsystem: Stickland Reaction

1. S-adenosylmethione:2-demthylmenaquinone methyltransferase (menaquinone 8)
   2-Demethylmenaquinone 8 + S-Adenosyl-L-methionine + H+ => S-Adenosyl-L-homocysteine + Menaquinol 8  (cytosol)
   Genes: WP_035903795.1
Subsystem: Ubiquinone Biosynthesis

1. Carbamate kinase, EC 2.7.2.2
   ATP + CO2 + Ammonium <=> ADP + Carbamoyl phosphate + 2 H+  (cytosol)
   Genes: WP_035906868.1
2. GLYCL 2, EC 2.1.2.10
   CO2 + 5,10-Methylenetetrahydrofolate + NADH + Ammonium => Glycine + NAD+ + 5,6,7,8-Tetrahydrofolate  (cytosol)
   Genes: WP_035902231.1
Subsystem: Nitrogen metabolism

1. Cyanophycinase
   2 H2O + Cyanophycin (multi-Larginyl-poli [L--aspartic acid]) polimer (n+2) => L-Arginine + L-Aspartate + Cyanophycin (multi-Larginyl-poli [L--aspartic acid]) polimer (n)  (cytosol)
   Genes: WP_035903124.1
2. Cyanophycin sinthetase
   L-Arginine + L-Aspartate + 2 ATP + Cyanophycin (multi-Larginyl-poli [L--aspartic acid]) polimer (n) => 2 ADP + 2 H+ + 2 Phosphate + Cyanophycin (multi-Larginyl-poli [L--aspartic acid]) polimer (n+2)  (cytosol)
   Genes: WP_084764044.1
Subsystem: cyanophycin metabolism

1. 2-dehydro-3-deoxy-D-gluconate transport via proton symport, reversible
   2-Dehydro-3-deoxy-D-gluconate [extracellular space] + H+ [extracellular space] <=> 2-Dehydro-3-deoxy-D-gluconate [cytosol] + H+ [cytosol]
2. D sorbitol transport in via proton symport
   H+ [extracellular space] + D-Sorbitol [extracellular space] => H+ [cytosol] + D-Sorbitol [cytosol]
Subsystem: Secondary transporters

1. Deoxyguanosine kinase, EC 2.7.1.113, 2.7.1.145, 2.7.1.74
   ATP + Deoxyguanosine => ADP + DGMP + H+  (cytosol)
2. Nucleoside diphosphate kinase  ATPIDP, EC 2.7.4.6
   ATP + IDP => ADP + ITP  (cytosol)
   Genes: WP_035901874.1
Subsystem: Purine metabolism

1. Dihydroneopterin aldolase
   Dihydroneopterin => Glycolaldehyde + 2 Amino 4 hydroxy 6 hydroxymethyl 7 8 dihydropteridine  (cytosol)
   Genes: WP_035903694.1
Subsystem: Folate biosynthesis

1. GTP cyclohydrolase II
   GTP + 3 H2O => Formate + 2 H+ + Diphosphate + 2 5 Diamino 6 hydroxy 4 5 phosphoribosylamino pyrimidine  (cytosol)
   Genes: WP_035903242.1
2. Diaminohydroxyphosphoribosylaminopyrimidine deaminase
   H+ + H2O + 2 5 Diamino 6 hydroxy 4 5 phosphoribosylamino pyrimidine => 5-Amino-6-(5'-phosphoribosylamino)uracil + Ammonium  (cytosol)
   Genes: WP_035903245.1
Subsystem: Riboflavin metabolism

1. Menaquinone:FAD oxidoreductase
   FADH2 + Menaquinone 8 => FAD + Menaquinol 8  (cytosol)
   Genes: WP_035905428.1 and WP_035905917.1 and WP_035905919.1
2. NAD:FAD oxidoreductase
   FADH2 + 2 NAD+ + Ferredoxin (reduced form 4:2) <=> FAD + 2 NADH + Ferredoxin (oxidized form 4:2)  (cytosol)
   Genes: WP_035905917.1 and WP_035905919.1
Subsystem: Energy Metabolism

1. D Fructose 1 phosphate D glyceraldehyde 3 phosphate lyase, EC 4.1.2.13
   D-Fructose 1-phosphate <=> Dihydroxyacetone phosphate + D-Glyceraldehyde  (cytosol)
   Genes: WP_035904942.1
2. D sorbitol dehydrogenase  D fructose producing, EC 1.1.1.15
   NAD+ + D-Sorbitol => D-Fructose + H+ + NADH  (cytosol)
   Genes: WP_035903890.1 or WP_035904285.1
Subsystem: Fructose and mannose metabolism

1. Formate dehydrogenase, EC 1.2.1.2
   Formate + NAD+ => CO2 + NADH  (cytosol)
   Genes: WP_035902988.1 and WP_035903337.1
Subsystem: Methane metabolism

1. FRDO, EC 1.18.1.2
   NADP+ + Reduced ferredoxin <=> H+ + NADPH + Oxidized ferredoxin  (cytosol)
   Genes: WP_035904008.1 and WP_052112034.1
Subsystem: Respiratory chain

1. Glycine-cleavage complex, EC 1.4.4.2
   Glycine + H+ + Lipoylprotein => CO2 + S Aminomethyldihydrolipoylprotein  (cytosol)
   Genes: WP_035903026.1
Subsystem: Glycine, serine and threonine metabolism

1. Glycine cleavage complex, EC 2.1.2.10
   5,6,7,8-Tetrahydrofolate + S Aminomethyldihydrolipoylprotein => 5,10-Methylenetetrahydrofolate + Ammonium + Dihydrolipolprotein  (cytosol)
   Genes: WP_035902231.1 or WP_035902817.1
Subsystem: One carbon pool by folate

1. Glutamate dehydrogenase  NAD, EC 1.4.1.4
   L-Glutamate + H2O + NAD+ => 2-Oxoglutarate + H+ + NADH + Ammonium  (cytosol)
   Genes: WP_035905907.1
2. Glutamate synthase (NADPH), EC 1.4.1.13
   2-Oxoglutarate + L-Glutamine + H+ + NADPH => 2 L-Glutamate + NADP+  (cytosol)
   Genes: WP_035903221.1 and WP_035903222.1
Subsystem: Glutamate metabolism

1. Glycolate oxidase, EC 1.1.3.15
   Glycolate + O2 => Glyoxylate + Hydrogen peroxide  (cytosol)
   Genes: WP_035905401.1
2. Glyoxylate oxidase
   Glyoxylate + H2O + NAD+ => 2 H+ + NADH + Oxalate  (cytosol)
   Genes: WP_035903775.1 or WP_035907540.1
Subsystem: Glyoxylate and dicarboxylate metabolism

1. Glycerate kinase, EC 2.7.1.31
   ATP + (R)-Glycerate => 3-Phospho-D-glycerate + ADP + H+  (cytosol)
   Genes: WP_035902828.1
Subsystem: Glyoxylate Metabolism

1. Glyoxalase I; Ni-dependent, EC 4.4.1.5
   (R)-S-Lactoylglutathione <=> Reduced glutathione + Methylglyoxal  (cytosol)
   Genes: WP_035903632.1
Subsystem: Calvin cycle/Pentose phosphate pathway

1. Glutathione peridoxase, EC 1.11.1.9
   2 Reduced glutathione + Hydrogen peroxide => Oxidized glutathione + 2 H2O  (cytosol)
   Genes: WP_035904948.1
2. Glutathione hydralase (periplasmic), EC 3.4.19, 3.4.19.13
   Reduced glutathione + H2O => Cys-Gly + L-Glutamate  (cytosol)
   Genes: WP_084764292.1
Subsystem: Glutathione metabolism

1. Hydroxymethylglutaryl-CoA lyase, EC 4.1.3.4
   Hydroxymethylglutaryl CoA => Acetoacetate + Acetyl-CoA  (cytosol)
   Genes: WP_035906629.1
Subsystem: Terpenoid backbone biosynthesis

1. Potassium transport out via proton antiport
   Potassium [cytosol] + H+ [extracellular space] => H+ [cytosol] + Potassium [extracellular space]
   Genes: WP_035904108.1 or WP_035904110.1 or WP_035904425.1 or WP_084764289.1
2. Nitrite transport, extracellular
   Nitrite [cytosol] => Nitrite [extracellular space]
   Genes: WP_035902012.1
Subsystem: Channel-type facilitator

1. Alpha glucosidase, EC 3.2.1.20
   H2O + Maltose => 2 D-Glucose  (cytosol)
   Genes: WP_035901951.1
2. Maltose phosphorylase, EC 2.4.1.8
   Maltose + Phosphate => D-Glucose + Beta D Glucose 1 phosphate  (cytosol)
   Genes: WP_035904393.1
Subsystem: Starch and sucrose metabolism

1. Myo Inositol 1 phosphate synthase, EC 5.5.1.4
   D-Glucose 6-phosphate => 1D-myo-Inositol 1-phosphate  (cytosol)
   Genes: WP_035904040.1
Subsystem: Inositol phosphate metabolism

1. Methylmalonate-semialdehyde dehydrogenase (propanol), EC 1.2.1.87
   CoA + NAD+ + Propanal <=> H+ + NADH + Propanoyl-CoA  (cytosol)
   Genes: WP_035904107.1
Subsystem: 1 2 Propanediol Catabolism

1. Methylmalonate-semialdehyde dehydrogenase (malonic semialdehyde), EC 1.2.1.27
   CoA + Malonate semialdehyde + NAD+ => Acetyl-CoA + CO2 + NADH  (cytosol)
   Genes: WP_035904107.1
Subsystem: Inositol Metabolism

1. MOTS
   Maltoheptaose => Maltooligosyltrehalose  (cytosol)
   Genes: WP_052111590.1
2. MOTH
   H2O + Maltooligosyltrehalose => Maltopentaose + Trehalose  (cytosol)
   Genes: WP_035901968.1
Subsystem: Sugar Metabolism

1. Nicotinate-mononucleotide adenylyltransferase, EC 6.3.5.1
   ATP + Deamino-NAD+ + L-Glutamine + H2O => AMP + L-Glutamate + H+ + NAD+ + Diphosphate  (cytosol)
   Genes: WP_035904254.1
2. Nicotinamide ribonucleotide phosphohydrolase, EC 3.1.3.5
   H2O + NMN => Phosphate + N Ribosylnicotinamide C11H15N2O5  (cytosol)
Subsystem: NAD Metabolism

1. NAPRTase, EC 2.4.2.11
   H+ + Nicotinate + 5-Phospho-alpha-D-ribose 1-diphosphate => Nicotinate D-ribonucleotide + Diphosphate  (cytosol)
   Genes: WP_052111597.1
Subsystem: Nicotinate and nicotinamide metabolism

1. Ammomnium proton dissociation
   H+ + Ammonia <=> Ammonium  (cytosol)
   Genes: none (spontaneous)
Subsystem: Other

1. Nucleoside-triphosphatase (ATP), EC 3.6.4.9
   ATP + H2O => ADP + H+ + Phosphate  (cytosol)
   Genes: WP_035902329.1 or WP_035903084.1 or WP_035904344.1
2. ATP maintenance requirement, EC 3.6.1.15, 3.6.1.3, 3.6.1.5
   ATP + H2O => ADP + H+ + Phosphate  (cytosol)
   Genes: none (spontaneous)
Subsystem: Biomass and maintenance functions

1. Pyruvate dehydrogenase (lipoamide), EC 1.2.4.1
   H+ + Pyruvate + Lipoamide => CO2 + S-Acetyldihydrolipoamide  (cytosol)
   Genes: WP_035901865.1 or (WP_035905623.1 and WP_052112221.1)
2. Pyruvate dehydrogenase (dihydrolipoamide) reversible, EC 2.3.1.12
   CoA + S-Acetyldihydrolipoamide <=> Acetyl-CoA + Dihydrolipoamide  (cytosol)
Subsystem: Gluconeogenesis

1. Polyphosphate kinase
   ATP + Diphosphate => ADP + Inorganic triphosphate  (cytosol)
   Genes: WP_035902953.1 or WP_035906403.1
2. Polyphosphate kinase
   ATP + Phosphate => ADP + Diphosphate  (cytosol)
   Genes: WP_035902953.1
Subsystem: Respiration

1. 4'-Phosphopantothenate:L-cysteine ligase, EC 6.3.2.5
   D-4'-Phosphopantothenate + ATP + L-Cysteine => N-((R)-4-Phosphopantothenoyl)-L-cysteine + AMP + H+ + Diphosphate  (cytosol)
   Genes: WP_035903261.1
Subsystem: CoA Biosynthesis

1. Pyridoxine oxidase, EC 1.4.3.5
   O2 + Pyridoxine => Hydrogen peroxide + Pyridoxal  (cytosol)
   Genes: WP_035907012.1
Subsystem: Vitamin B6 metabolism

1. Sulfate adenylyltransferase, EC 2.7.7.4
   ATP + H+ + Sulfate => Adenosine 5'-phosphosulfate + Diphosphate  (cytosol)
   Genes: WP_035902919.1 and WP_084763992.1
Subsystem: Nucleotides

1. SHCHCS
   Isochorismate + Succinic semialdehyde => 2-Succinyl-6-hydroxy-2,4-cyclohexadiene-1-carboxylate + Pyruvate  (cytosol)
   Genes: WP_035903788.1
2. SHCHF2
   Fe2+ + Sirohydrochlorin 2 => 2 H+ + Siroheme  (cytosol)
   Genes: WP_035902022.1
Subsystem: Cofactor Metabolism

1. Succinyl-coA reductase (NADPH), EC 1.2.1.76
   H+ + NADPH + Succinyl-CoA <=> CoA + NADP+ + Succinic semialdehyde  (cytosol)
   Genes: WP_035906168.1
Subsystem: Oxidoreduction of electron transfer metabolites

1. Succinyl:benzoate CoA transferase
   4 H+ + Succinyl-CoA + Benzoate <=> Succinate + Benzoyl-CoA  (cytosol)
   Genes: WP_035904224.1
2. Succinyl:4-hydroxybenzoate CoA transferase
   4-Hydroxybenzoate + Succinyl-CoA <=> Succinate + 4 hydroxybenoyl CoA  (cytosol)
   Genes: WP_035904224.1
Subsystem: Aromatic Compound degradation

1. Hydrogen peroxide reductase (thioredoxin), EC 1.11.1.16
   Hydrogen peroxide + Reduced thioredoxin => 2 H2O + Oxidized thioredoxin  (cytosol)
   Genes: (WP_035902002.1 and WP_035904241.1) or (WP_035902002.1 and WP_035904776.1)
Subsystem: Cofactor and Prosthetic Group Metabolism

1. Tryptophan transaminase, EC 2.6.1.27
   2-Oxoglutarate + L-Tryptophan <=> L-Glutamate + Indolepyruvate  (cytosol)
   Genes: WP_035903470.1
Subsystem: Tryptophan metabolism

1. UDP-N-acetyl-D-glucosamine 2-epimerase (Hydrolysis), EC 5.1.3.7
   H2O + UDP-N-acetyl-D-glucosamine => N-Acetyl-D-mannosamine + H+ + UDP  (cytosol)
   Genes: WP_035907486.1
Subsystem: Aminosugar metabolism